Lipoprotein biosynthesis (diacylglyceryl transfer) in Methylobacterium nodulans ORS 2060

Class: Protein modification. Proteins placed by automatic annotation (unreviewed entries).

Member: phosphatidylglycerol--prolipoprotein diacylglyceryl transferase (EC 2.5.1.145). Genes: lgt (Mnod_6749, B8IG30), lgt (Mnod_5253, B8ILA0)
  L-cysteinyl-[prolipoprotein] + a 1,2-diacyl-sn-glycero-3-phospho-(1'-sn-glycerol) = an S-1,2-diacyl-sn-glyceryl-L-cysteinyl-[prolipoprotein] + sn-glycerol 1-phosphate + H(+) [RHEA:56712]
